Tyrosine, Tryptophan, and Phenylalanine Metabolism in Mycobacterium kansasii ATCC 12478
Subsystem of EMBL GEMs Mycobacterium kansasii ATCC 12478, a genome-scale metabolic model of Mycobacterium kansasii ATCC 12478. It holds 20 reactions and 19 genes.
The model file names no subsystems; reactions are grouped by the subsystem or pathway that their identifiers have in BiGG, VMH, KEGG or MetaCyc, so a group may be only a fragment of its pathway.

1. 3-deoxy-D-arabino-heptulosonate 7-phosphate synthetase, EC 2.5.1.54
   D-Erythrose 4-phosphate + H2O + Phosphoenolpyruvate -> 2-Dehydro-3-deoxy-D-arabino-heptonate 7-phosphate + Phosphate  (cytosol)
   Genes: MKAN_RS02700

2. 3-dehydroquinate synthase, EC 4.2.3.4
   2-Dehydro-3-deoxy-D-arabino-heptonate 7-phosphate -> 3-Dehydroquinate + Phosphate  (cytosol)
   Genes: aroB

3. 3-dehydroquinate dehydratase, irreversible, EC 4.2.1.10
   3-Dehydroquinate -> 3-Dehydroshikimate + H2O  (cytosol)
   Genes: aroQ

4. Shikimate dehydrogenase, EC 1.1.1.282
   3-Dehydroshikimate + H+ + NADPH <-> NADP+ + Shikimate  (cytosol)
   Genes: MKAN_RS25235

5. Shikimate kinase, EC 2.7.1.71
   ATP + Shikimate -> ADP + H+ + Shikimate 5-phosphate  (cytosol)
   Genes: MKAN_RS25260

6. 3-phosphoshikimate 1-carboxyvinyltransferase, EC 2.5.1.19
   Phosphoenolpyruvate + Shikimate 5-phosphate <-> 5-O-(1-Carboxyvinyl)-3-phosphoshikimate + Phosphate  (cytosol)
   Genes: WP_023371664.1

7. Chorismate synthase, EC 4.2.3.5
   5-O-(1-Carboxyvinyl)-3-phosphoshikimate -> Chorismate + Phosphate  (cytosol)
   Genes: aroC

8. Anthranilate synthase, EC 4.1.3.27
   Chorismate + L-Glutamine -> Anthranilate + L-Glutamate + H+ + Pyruvate  (cytosol)
   Genes: MKAN_RS26635 or MKAN_RS23455

9. Anthranilate phosphoribosyltransferase, EC 2.4.2.18
   Anthranilate + 5-Phospho-alpha-D-ribose 1-diphosphate -> Diphosphate + N-(5-Phospho-D-ribosyl)anthranilate  (cytosol)
   Genes: WP_080673994.1

10. Phosphoribosylanthranilate isomerase (irreversible), EC 5.3.1.24
   N-(5-Phospho-D-ribosyl)anthranilate -> 1-(2-Carboxyphenylamino)-1-deoxy-D-ribulose 5-phosphate  (cytosol)
   Genes: priA

11. Indole-3-glycerol-phosphate synthase, EC 4.1.1.48
   1-(2-Carboxyphenylamino)-1-deoxy-D-ribulose 5-phosphate + H+ -> C'-(3-Indolyl)-glycerol 3-phosphate + CO2 + H2O  (cytosol)
   Genes: trpC

12. Tryptophan synthase (indoleglycerol phosphate), EC 4.2.1.20
   C'-(3-Indolyl)-glycerol 3-phosphate + L-Serine -> Glyceraldehyde 3-phosphate + H2O + L-Tryptophan  (cytosol)
   Genes: trpB and trpA

13. Tryptophan synthase (indoleglycerol phosphate), EC 4.2.1.20
   C'-(3-Indolyl)-glycerol 3-phosphate -> Glyceraldehyde 3-phosphate + Indole  (cytosol)
   Genes: trpB and trpA

14. Tryptophan synthase (indole), EC 4.2.1.20
   Indole + L-Serine -> H2O + L-Tryptophan  (cytosol)
   Genes: trpB and trpA

15. Phenylalanine transaminase, EC 2.6.1.9
   2-Oxoglutarate + L-Phenylalanine <-> L-Glutamate + Phenylpyruvate  (cytosol)
   Genes: pdxR or MKAN_RS03920

16. Tyrosine transaminase, EC 2.6.1.1, 2.6.1.5, 2.6.1.57
   2-Oxoglutarate + L-Tyrosine <-> 3-(4-Hydroxyphenyl)pyruvate + L-Glutamate  (cytosol)
   Genes: pdxR or MKAN_RS03920

17. Chorismate mutase, EC 5.4.99.5
   Chorismate -> Prephenate  (cytosol)

18. Prephenate dehydrogenase, EC 1.3.1.12
   NAD+ + Prephenate -> 3-(4-Hydroxyphenyl)pyruvate + CO2 + NADH  (cytosol)
   Genes: WP_080674236.1

19. Prephenate dehydratase, EC 4.2.1.91
   H+ + Prephenate -> CO2 + H2O + Phenylpyruvate  (cytosol)
   Genes: pheA

20. Indole 3 pyruvate decarboxylase, EC 4.1.1.74
   H+ + Indolepyruvate <-> CO2 + Indole 3 acetaldehyde  (cytosol)
   Genes: MKAN_RS09235